Pectin degradation in Rhizobium vallis

Class: Glycan metabolism. Proteins placed by automatic annotation (unreviewed entries).

Sub-pathway: 2-dehydro-3-deoxy-D-gluconate from pectin
Step 4 of 5: 5-dehydro-4-deoxy-D-glucuronate isomerase (EC 5.3.1.17). Genes: kduI (EFQ99_03530, A0A432PRV7)
  5-dehydro-4-deoxy-D-glucuronate = 3-deoxy-D-glycero-2,5-hexodiulosonate [RHEA:23896]
